A KEGG organism pathway
Organism: Paracoccidioides brasiliensis (Eukaryotes > Fungi > Ascomycetes > Eurotiomycetes)
Derived from the reference map by orthology, which does not show that the pathway is active here.

[Reactions]
  L-Aspartate => 4-Phospho-L-aspartate. ATP + L-Aspartate <=> ADP + 4-Phospho-L-aspartate (R00480, EC 2.7.2.4). Catalysed by aspartate kinase: PADG_05888.
  Sulfate => Adenylyl sulfate. ATP + Sulfate <=> Diphosphate + Adenylyl sulfate (R00529, EC 2.7.7.4). Catalysed by sulfate adenylyltransferase: PADG_06062.

[Other genes on the map]
  PADG_08376: aspartate-semialdehyde dehydrogenase [K00133; EC 1.2.1.11]

Name of this pathway: Monobactam biosynthesis - Paracoccidioides brasiliensis
KEGG pathway pbn00261
Class: Metabolism > Biosynthesis of other secondary metabolites
